Regulon: Vradi03g05130 targets
Species: Vigna radiata
Database: PlantRegMap
Method: promoter scan with the factor's binding motif, no further support

Genes with the motif in their promoter (463):
Vradi0007s00780, Vradi0007s01030, Vradi0007s01280, Vradi0007s01690, Vradi0007s02040, Vradi0023s00740, Vradi0043s00090, Vradi0043s00570, Vradi0043s00720, Vradi0048s00610, Vradi0048s00830, Vradi0051s00090, Vradi0051s00270, Vradi0051s00540, Vradi0070s00130, Vradi0070s00490, Vradi0083s00030, Vradi0083s00510, Vradi0100s00220, Vradi0111s00040, Vradi0111s00150, Vradi0133s00240, Vradi0153s00120, Vradi0153s00240, Vradi0154s00130,
Vradi0154s00340, Vradi0154s00380, Vradi0158s00290, Vradi0158s00510, Vradi0160s00140, Vradi0161s00420, Vradi0161s00530, Vradi0165s00050, Vradi0165s00170, Vradi0167s00070, Vradi0167s00230, Vradi0169s00160, Vradi0187s00120, Vradi0190s00220, Vradi0190s00250, Vradi0198s00230, Vradi01g00100, Vradi01g00110, Vradi01g00150, Vradi01g00520, Vradi01g00990, Vradi01g03010, Vradi01g04620, Vradi01g05410, Vradi01g06180,
Vradi01g06540, Vradi01g06550, Vradi01g06670, Vradi01g07120, Vradi01g07420, Vradi01g07440, Vradi01g08260, Vradi01g08280, Vradi01g08320, Vradi01g08960, Vradi01g09870, Vradi01g10370, Vradi01g10440, Vradi01g10590, Vradi01g10800, Vradi01g11150, Vradi01g11170, Vradi01g12380, Vradi01g12550, Vradi01g12580, Vradi01g13430, Vradi01g14360, Vradi01g14460, Vradi0206s00120, Vradi0206s00130,
Vradi0207s00050, Vradi0207s00060, Vradi0215s00360, Vradi0221s00100, Vradi0223s00250, Vradi0223s00390, Vradi0228s00070, Vradi0230s00050, Vradi0234s00040, Vradi0239s00110, Vradi0246s00080, Vradi0253s00010, Vradi0253s00190, Vradi0264s00020, Vradi0267s00140, Vradi0275s00140, Vradi0289s00120, Vradi0290s00010, Vradi0292s00080, Vradi0294s00080, Vradi02g01260, Vradi02g01270, Vradi02g01400, Vradi02g02220, Vradi02g02750,
Vradi02g03100, Vradi02g03110, Vradi02g04290, Vradi02g04470, Vradi02g05160, Vradi02g05880, Vradi02g06960, Vradi02g07040, Vradi02g07570, Vradi02g08020, Vradi02g08620, Vradi02g08980, Vradi02g09500, Vradi02g10050, Vradi02g10710, Vradi02g10930, Vradi02g11140, Vradi02g11220, Vradi02g12180, Vradi02g12580, Vradi02g12740, Vradi02g12890, Vradi02g13630, Vradi02g13960, Vradi02g14270,
Vradi02g14430, Vradi0321s00040, Vradi0353s00060, Vradi0354s00070, Vradi0356s00010, Vradi0394s00080, Vradi03g01100, Vradi03g01150, Vradi03g01360, Vradi03g01910, Vradi03g02230, Vradi03g02260, Vradi03g02740, Vradi03g02910, Vradi03g02990, Vradi03g04090, Vradi03g04250, Vradi03g04820, Vradi03g04830, Vradi03g05260, Vradi03g05560, Vradi03g05940, Vradi03g06660, Vradi03g07130, Vradi03g07200,
Vradi03g07960, Vradi03g08390, Vradi03g08410, Vradi03g08490, Vradi03g08700, Vradi03g09660, Vradi0406s00030, Vradi0414s00050, Vradi0441s00010, Vradi0443s00060, Vradi0452s00010, Vradi0478s00010, Vradi0485s00010, Vradi04g00210, Vradi04g00390, Vradi04g01410, Vradi04g01660, Vradi04g01750, Vradi04g02210, Vradi04g02390, Vradi04g02630, Vradi04g02870, Vradi04g03440, Vradi04g04670, Vradi04g05230,
Vradi04g05240, Vradi04g06010, Vradi04g06280, Vradi04g06760, Vradi04g07180, Vradi04g07530, Vradi04g09290, Vradi04g09600, Vradi04g09640, Vradi04g09940, Vradi04g10130, Vradi04g10740, Vradi04g11190, Vradi04g11470, Vradi0503s00010, Vradi0522s00020, Vradi05g00240, Vradi05g01240, Vradi05g01530, Vradi05g01880, Vradi05g02930, Vradi05g03120, Vradi05g03220, Vradi05g03370, Vradi05g04330,
Vradi05g04710, Vradi05g05350, Vradi05g05520, Vradi05g06260, Vradi05g06850, Vradi05g07420, Vradi05g07620, Vradi05g07710, Vradi05g07730, Vradi05g08490, Vradi05g08670, Vradi05g09390, Vradi05g10350, Vradi05g10440, Vradi05g10630, Vradi05g10710, Vradi05g11280, Vradi05g11410, Vradi05g11610, Vradi05g12210, Vradi05g12380, Vradi05g13190, Vradi05g13410, Vradi05g15360, Vradi05g16350,
Vradi05g16760, Vradi05g17800, Vradi05g18380, Vradi05g18500, Vradi05g19280, Vradi05g19660, Vradi05g19800, Vradi05g20830, Vradi05g21110, Vradi05g21230, Vradi05g22220, Vradi05g22430, Vradi05g23000, Vradi05g23240, Vradi06g02150, Vradi06g02680, Vradi06g02800, Vradi06g03250, Vradi06g03420, Vradi06g04120, Vradi06g04350, Vradi06g04570, Vradi06g05370, Vradi06g05560, Vradi06g07510,
Vradi06g07760, Vradi06g08050, Vradi06g08110, Vradi06g08210, Vradi06g08910, Vradi06g09120, Vradi06g09810, Vradi06g10160, Vradi06g10780, Vradi06g11280, Vradi06g11530, Vradi06g11990, Vradi06g12170, Vradi06g12190, Vradi06g12600, Vradi06g12650, Vradi06g12760, Vradi06g13170, Vradi06g13190, Vradi06g13350, Vradi06g13390, Vradi06g13530, Vradi06g13950, Vradi06g14230, Vradi06g14470,
Vradi06g14780, Vradi06g15150, Vradi06g15360, Vradi06g15620, Vradi06g16050, Vradi06g16090, Vradi06g16490, Vradi06g16730, Vradi06g16810, Vradi06g16930, Vradi0714s00010, Vradi07g00080, Vradi07g00300, Vradi07g00570, Vradi07g01120, Vradi07g01690, Vradi07g01880, Vradi07g02620, Vradi07g03980, Vradi07g04350, Vradi07g05010, Vradi07g05160, Vradi07g05180, Vradi07g05330, Vradi07g05680,
Vradi07g05870, Vradi07g06060, Vradi07g06190, Vradi07g06450, Vradi07g08000, Vradi07g08080, Vradi07g08810, Vradi07g09270, Vradi07g10420, Vradi07g10570, Vradi07g11130, Vradi07g11350, Vradi07g11810, Vradi07g11880, Vradi07g12110, Vradi07g12250, Vradi07g12260, Vradi07g12340, Vradi07g12970, Vradi07g14060, Vradi07g14120, Vradi07g14830, Vradi07g15060, Vradi07g15650, Vradi07g15770,
Vradi07g16610, Vradi07g17280, Vradi07g17850, Vradi07g20380, Vradi07g21110, Vradi07g21360, Vradi07g21770, Vradi07g21810, Vradi07g22190, Vradi07g22830, Vradi07g24220, Vradi07g24260, Vradi07g24740, Vradi07g25200, Vradi07g25500, Vradi07g26020, Vradi07g26300, Vradi07g26830, Vradi07g27870, Vradi07g28600, Vradi07g28820, Vradi07g28940, Vradi07g29020, Vradi07g29270, Vradi07g29280,
Vradi07g29920, Vradi07g31010, Vradi07g31450, Vradi08g00570, Vradi08g00580, Vradi08g01790, Vradi08g02970, Vradi08g04350, Vradi08g04900, Vradi08g05070, Vradi08g05160, Vradi08g05980, Vradi08g06090, Vradi08g06420, Vradi08g07720, Vradi08g07740, Vradi08g07930, Vradi08g08020, Vradi08g08070, Vradi08g08090, Vradi08g08360, Vradi08g08580, Vradi08g08600, Vradi08g08750, Vradi08g09550,
Vradi08g09900, Vradi08g10230, Vradi08g11330, Vradi08g12500, Vradi08g14460, Vradi08g14950, Vradi08g15100, Vradi08g15910, Vradi08g16320, Vradi08g16430, Vradi08g17030, Vradi08g17520, Vradi08g17870, Vradi08g18410, Vradi08g18740, Vradi08g18750, Vradi08g18760, Vradi08g18930, Vradi08g19440, Vradi08g19750, Vradi08g20130, Vradi08g20180, Vradi08g20630, Vradi08g20700, Vradi08g21010,
Vradi08g21180, Vradi08g22870, Vradi09g00910, Vradi09g01060, Vradi09g01560, Vradi09g01650, Vradi09g01760, Vradi09g02340, Vradi09g03840, Vradi09g03850, Vradi09g04030, Vradi09g04410, Vradi09g04600, Vradi09g04860, Vradi09g05190, Vradi09g05250, Vradi09g05390, Vradi09g05710, Vradi09g05910, Vradi09g06340, Vradi09g06590, Vradi09g06900, Vradi09g08990, Vradi09g09150, Vradi09g09310,
Vradi09g09810, Vradi10g00080, Vradi10g00420, Vradi10g00790, Vradi10g00940, Vradi10g01960, Vradi10g02350, Vradi10g02600, Vradi10g05350, Vradi10g05420, Vradi10g06870, Vradi10g07050, Vradi10g07230, Vradi10g08160, Vradi10g08350, Vradi10g08950, Vradi10g12200, Vradi10g12430, Vradi10g12620, Vradi11g00320, Vradi11g00930, Vradi11g02990, Vradi11g03660, Vradi11g04160, Vradi11g04240,
Vradi11g04970, Vradi11g05050, Vradi11g05680, Vradi11g05950, Vradi11g06690, Vradi11g08600, Vradi11g10250, Vradi11g10330, Vradi11g11080, Vradi11g11150, Vradi11g11520, Vradi11g11560, Vradi11g11810
